Galactose metabolism in Chryseobacterium flavum

Class: Carbohydrate metabolism. Proteins placed by automatic annotation (unreviewed entries).

Member: UDP-glucose--hexose-1-phosphate uridylyltransferase (EC 2.7.7.12). Genes: DRF59_00505 (A0A3D9CUE1)
  alpha-D-galactose 1-phosphate + UDP-alpha-D-glucose = alpha-D-glucose 1-phosphate + UDP-alpha-D-galactose [RHEA:13989]
Member: UDP-glucose 4-epimerase (EC 5.1.3.2). Genes: galE (DRF59_01630, A0A3D9CVD7)
  UDP-alpha-D-glucose = UDP-alpha-D-galactose [RHEA:22168]
